Fatty acid beta-oxidation in Delftia acidovorans SPH-1

Class: Lipid metabolism. Proteins placed by automatic annotation (unreviewed entries).

Member: 3-hydroxyacyl-CoA dehydrogenase (EC 1.1.1.35). Genes: Daci_1393 (A9BSN2), Daci_1339 (A9BY48), Daci_3313 (A9BZP3)
  a (3S)-3-hydroxyacyl-CoA + NAD(+) = a 3-oxoacyl-CoA + NADH + H(+) [RHEA:22432]
Other members. Genes: Daci_4829 (A9BMB3)
